L-homocysteine biosynthesis in Microbulbifer marinus

Class: Amino-acid biosynthesis. Proteins placed by automatic annotation (unreviewed entries).

Sub-pathway: L-homocysteine from S-adenosyl-L-homocysteine
Step 1 of 1: adenosylhomocysteinase (EC 3.13.2.1). Genes: ahcY (SAMN05216562_1855, A0A1H3YM09)
  S-adenosyl-L-homocysteine + H2O = L-homocysteine + adenosine [RHEA:21708]
